Alistipes sp. 5NYCFAH2

Carbohydrate-active enzymes of this genome, by CAZy family (locus or protein name [GenBank protein]).
Taxonomy ID: 2585755
Lineage: cellular organisms; Bacteria; Pseudomonadati; FCB group; Bacteroidota/Chlorobiota group; Bacteroidota; Bacteroidia; Bacteroidales; Rikenellaceae; Alistipes; unclassified Alistipes
Glycoside Hydrolases (GH) in 89 proteins; GlycosylTransferases (GT) in 44 proteins; Carbohydrate Esterases (CE) in 6 proteins; Carbohydrate-Binding Modules (CBM) in 11 proteins

GH2 (6): A5NYCFA2_14240 [BBL11991.1]; A5NYCFA2_11380 [BBL11705.1]; A5NYCFA2_12660 [BBL11833.1]; A5NYCFA2_19030 [BBL12470.1]; A5NYCFA2_01860 (fragment) [BBL10753.1]; A5NYCFA2_04750 (fragment) [BBL11042.1]
GH2+CBM32 (1): A5NYCFA2_16390 [BBL12206.1]
GH3 (1): A5NYCFA2_23320 (fragment) [BBL12899.1]
GH5 (1): A5NYCFA2_11370 [BBL11704.1]
GH13 (5): A5NYCFA2_23650 [BBL12932.1]; A5NYCFA2_09170 [BBL11484.1]; A5NYCFA2_09070 [BBL11474.1]; A5NYCFA2_04370 [BBL11004.1]; A5NYCFA2_04380 (SusA) [BBL11005.1]
GH13+CBM58+GH13 (1): A5NYCFA2_04360 (SusG) [BBL11003.1]
GH18 (10): A5NYCFA2_19260 [BBL12493.1]; A5NYCFA2_08050 [BBL11372.1]; A5NYCFA2_11030 [BBL11670.1]; A5NYCFA2_10520 (fragment) [BBL11619.1]; A5NYCFA2_21600 [BBL12727.1]; A5NYCFA2_26980 [BBL13265.1]; A5NYCFA2_19270 [BBL12494.1]; A5NYCFA2_10510 [BBL11618.1]; A5NYCFA2_21590 [BBL12726.1]; A5NYCFA2_05000 [BBL11067.1]
GH20 (5): A5NYCFA2_10610 [BBL11628.1]; A5NYCFA2_26710 [BBL13238.1]; A5NYCFA2_11010 [BBL11668.1]; A5NYCFA2_16300 [BBL12197.1]; A5NYCFA2_01480 [BBL10715.1]
GH23 (1): A5NYCFA2_04210 [BBL10988.1]
GH23+CBM50 (1): A5NYCFA2_17920 [BBL12359.1]
GH29 (1): A5NYCFA2_08550 [BBL11422.1]
GH31 (1): A5NYCFA2_11460 [BBL11713.1]
GH36 (1): A5NYCFA2_10600 [BBL11627.1]
GH38 (3): A5NYCFA2_17320 [BBL12299.1]; A5NYCFA2_08170 [BBL11384.1]; A5NYCFA2_10550 [BBL11622.1]
GH43 (5): A5NYCFA2_16260 (fragment) [BBL12193.1]; A5NYCFA2_10630 [BBL11630.1]; A5NYCFA2_16270 (fragment) [BBL12194.1]; A5NYCFA2_03510 [BBL10918.1]; A5NYCFA2_04250 [BBL10992.1]
GH51 (2): A5NYCFA2_22710 (AbfA) [BBL12838.1]; A5NYCFA2_22700 [BBL12837.1]
GH57 (1): A5NYCFA2_14440 [BBL12011.1]
GH63 (1): A5NYCFA2_01510 [BBL10718.1]
GH73+CBM50 (1): A5NYCFA2_17150 [BBL12282.1]
GH76 (3): A5NYCFA2_18530 [BBL12420.1]; A5NYCFA2_07030 [BBL11270.1]; A5NYCFA2_02070 [BBL10774.1]
GH78 (4): A5NYCFA2_10680 [BBL11635.1]; A5NYCFA2_10650 [BBL11632.1]; A5NYCFA2_16380 [BBL12205.1]; A5NYCFA2_06740 [BBL11241.1]
GH92 (11): A5NYCFA2_22810 [BBL12848.1]; A5NYCFA2_22780 [BBL12845.1]; A5NYCFA2_21510 (fragment) [BBL12718.1]; A5NYCFA2_10570 [BBL11624.1]; A5NYCFA2_10580 [BBL11625.1]; A5NYCFA2_10560 [BBL11623.1]; A5NYCFA2_17840 [BBL12351.1]; A5NYCFA2_04940 [BBL11061.1]; A5NYCFA2_04960 [BBL11063.1]; A5NYCFA2_01540 [BBL10721.1]; A5NYCFA2_04950 [BBL11062.1]
GH97 (4): A5NYCFA2_20280 [BBL12595.1]; A5NYCFA2_18560 [BBL12423.1]; A5NYCFA2_04390 [BBL11006.1]; A5NYCFA2_01570 [BBL10724.1]
GH106 (4): A5NYCFA2_10670 [BBL11634.1]; A5NYCFA2_18820 [BBL12449.1]; A5NYCFA2_18540 [BBL12421.1]; A5NYCFA2_20710 [BBL12638.1]
GH109 (1): A5NYCFA2_13420 [BBL11909.1]
GH110 (1): A5NYCFA2_20290 (GlaB) [BBL12596.1]
GH115 (1): A5NYCFA2_10620 [BBL11629.1]
GH125 (2): A5NYCFA2_18550 [BBL12422.1]; A5NYCFA2_21520 (fragment) [BBL12719.1]
GH127 (1): A5NYCFA2_03530 [BBL10920.1]
GH130 (1): A5NYCFA2_04970 [BBL11064.1]
GH133 (1): A5NYCFA2_14460 [BBL12013.1]
GH140 (1): A5NYCFA2_11310 [BBL11698.1]
GH147 (1): A5NYCFA2_11430 [BBL11710.1]
GH164 (1): A5NYCFA2_11390 [BBL11706.1]
GH171 (1): A5NYCFA2_18970 [BBL12464.1]
GT2 (15): A5NYCFA2_13540 [BBL11921.1]; A5NYCFA2_08410 [BBL11408.1]; A5NYCFA2_11250 [BBL11692.1]; A5NYCFA2_08380 [BBL11405.1]; A5NYCFA2_13510 [BBL11918.1]; A5NYCFA2_10920 [BBL11659.1]; A5NYCFA2_15660 [BBL12133.1]; A5NYCFA2_13550 [BBL11922.1]; A5NYCFA2_08400 [BBL11407.1]; A5NYCFA2_01430 [BBL10710.1]; A5NYCFA2_05760 [BBL11143.1]; A5NYCFA2_03380 [BBL10905.1]; A5NYCFA2_06220 [BBL11189.1]; A5NYCFA2_03370 [BBL10904.1]; A5NYCFA2_00990 [BBL10666.1]
GT3+GT35 (1): A5NYCFA2_14470 [BBL12014.1]
GT4 (12): A5NYCFA2_25320 [BBL13099.1]; A5NYCFA2_12980 (MtfC) [BBL11865.1]; A5NYCFA2_25290 [BBL13096.1]; A5NYCFA2_25340 [BBL13101.1]; A5NYCFA2_14450 [BBL12012.1]; A5NYCFA2_13530 [BBL11920.1]; A5NYCFA2_24260 [BBL12993.1]; A5NYCFA2_25390 (fragment) [BBL13106.1]; A5NYCFA2_25400 (fragment) [BBL13107.1]; A5NYCFA2_05380 (fragment) [BBL11105.1]; A5NYCFA2_00770 [BBL10644.1]; A5NYCFA2_05470 (fragment) [BBL11114.1]
GT5 (1): A5NYCFA2_10050 (fragment) [BBL11572.1]
GT9 (2): A5NYCFA2_17170 (fragment) [BBL12284.1]; A5NYCFA2_17180 (fragment) [BBL12285.1]
GT14 (2): A5NYCFA2_09740 [BBL11541.1]; A5NYCFA2_04090 [BBL10976.1]
GT19 (1): A5NYCFA2_10380 (LpxB) [BBL11605.1]
GT28 (1): A5NYCFA2_10170 (MurG) [BBL11584.1]
GT30 (1): A5NYCFA2_20480 [BBL12615.1]
GT51 (2): A5NYCFA2_08180 [BBL11385.1]; A5NYCFA2_16790 [BBL12246.1]
GT80 (1): A5NYCFA2_12350 (fragment) [BBL11802.1]
GT119 (2): A5NYCFA2_07140 [BBL11281.1]; A5NYCFA2_12250 [BBL11792.1]
GTnc (2): A5NYCFA2_13060 [BBL11873.1]; A5NYCFA2_13480 [BBL11915.1]
CE2 (1): A5NYCFA2_14920 [BBL12059.1]
CE4 (2): A5NYCFA2_11220 [BBL11689.1]; A5NYCFA2_09890 [BBL11556.1]
CE11 (1): A5NYCFA2_22600 [BBL12827.1]
CE20 (2): A5NYCFA2_20300 [BBL12597.1]; A5NYCFA2_05620 [BBL11129.1]
CBM20+GH77 (1): A5NYCFA2_04280 [BBL10995.1]
CBM48+GH13 (1): A5NYCFA2_23020 [BBL12869.1]
CBM50 (1): A5NYCFA2_27720 [BBL13339.1]
CBM50+CBM50+CBM50 (1): A5NYCFA2_26330 [BBL13200.1]
CBM51+GH27 (1): A5NYCFA2_27410 [BBL13308.1]
CBMnc (2): A5NYCFA2_20240 [BBL12591.1]; A5NYCFA2_20250 [BBL12592.1]